A KEGG organism pathway
Organism: Marinobacter alkaliphilus (Prokaryotes > Bacteria > other Gammaproteobacteria > Marinobacter)
Projected from a reference pathway through KEGG orthologs, so not all of it need apply to this organism.

Reaction sequence 1:
(1) L-Aspartate => 4-Phospho-L-aspartate. ATP + L-Aspartate <=> ADP + 4-Phospho-L-aspartate (R00480, EC 2.7.2.4). Catalysed by aspartate kinase: PBN92_00700, PBN92_11805.
(2) 4-Phospho-L-aspartate => L-Aspartate 4-semialdehyde. L-Aspartate 4-semialdehyde + Orthophosphate + NADP+ <=> 4-Phospho-L-aspartate + NADPH + H+ (R02291, EC 1.2.1.11). Catalysed by aspartate-semialdehyde dehydrogenase: asd (PBN92_09575).
(3) L-Aspartate 4-semialdehyde <=> L-Homoserine. L-Homoserine + NAD+ <=> L-Aspartate 4-semialdehyde + NADH + H+ (R01773, EC 1.1.1.3). Catalysed by homoserine dehydrogenase: PBN92_04835. Alternatively: L-Homoserine + NADP+ <=> L-Aspartate 4-semialdehyde + NADPH + H+ (R01775, EC 1.1.1.3). Catalysed by homoserine dehydrogenase: PBN92_04835.
(4) L-Homoserine => O-Phospho-L-homoserine. ATP + L-Homoserine <=> ADP + O-Phospho-L-homoserine (R01771, EC 2.7.1.39). Catalysed by phosphoserine / homoserine phosphotransferase: thrH (PBN92_09475).
(5) O-Phospho-L-homoserine => L-Threonine. O-Phospho-L-homoserine + H2O <=> L-Threonine + Orthophosphate (R01466, EC 4.2.3.1). Catalysed by threonine synthase: thrC (PBN92_04840).

Reaction sequence 2:
(1) L-Aspartate => 4-Phospho-L-aspartate. Reaction R00480 (PBN92_00700, PBN92_11805), as in step 1 of reaction sequence 1.
(2) 4-Phospho-L-aspartate => L-Aspartate 4-semialdehyde. Reaction R02291 (asd), as in step 2 of reaction sequence 1.
(3) L-Aspartate 4-semialdehyde => L-2,4-Diaminobutanoate. L-Glutamate + L-Aspartate 4-semialdehyde <=> 2-Oxoglutarate + L-2,4-Diaminobutanoate (R06977, EC 2.6.1.76). Catalysed by diaminobutyrate-2-oxoglutarate transaminase: ectB (PBN92_00695).
(4) L-2,4-Diaminobutanoate => N(gamma)-Acetyldiaminobutyrate. L-2,4-Diaminobutanoate + Acetyl-CoA <=> N(gamma)-Acetyldiaminobutyrate + CoA (R06978, EC 2.3.1.178). Catalysed by L-2,4-diaminobutyric acid acetyltransferase: ectA (PBN92_00690).
(5) N(gamma)-Acetyldiaminobutyrate => Ectoine. N(gamma)-Acetyldiaminobutyrate <=> H2O + Ectoine (R06979, EC 4.2.1.108). Catalysed by L-ectoine synthase: PBN92_00385.

Reaction sequence 3:
(1) 3-Phospho-D-glycerate <=> 3-Phosphonooxypyruvate. 3-Phospho-D-glycerate + NAD+ <=> 3-Phosphonooxypyruvate + NADH + H+ (R01513, EC 1.1.1.95). Catalysed by D-3-phosphoglycerate dehydrogenase / 2-oxoglutarate reductase: serA (PBN92_14100).
(2) 3-Phosphonooxypyruvate <=> O-Phospho-L-serine. O-Phospho-L-serine + 2-Oxoglutarate <=> 3-Phosphonooxypyruvate + L-Glutamate (R04173, EC 2.6.1.52). Catalysed by phosphoserine aminotransferase: serC (PBN92_11520).
(3) O-Phospho-L-serine => L-Serine. O-Phospho-L-serine + H2O <=> L-Serine + Orthophosphate (R00582, EC 3.1.3.3). Catalysed by phosphoserine phosphatase: serB (PBN92_13940); phosphoserine / homoserine phosphotransferase: thrH.

Reaction sequence 4:
(1) Choline => Betaine aldehyde. Choline + Acceptor <=> Betaine aldehyde + Reduced acceptor (R01025, EC 1.1.99.1). Catalysed by choline dehydrogenase: betA (PBN92_19450).
(2) Betaine aldehyde => Betaine. Betaine aldehyde + NAD+ + H2O <=> Betaine + NADH + 2 H+ (R02565, EC 1.2.1.8). Catalysed by betaine-aldehyde dehydrogenase: betB (PBN92_19455). Alternatively: Betaine aldehyde + NADP+ + H2O <=> Betaine + NADPH + 2 H+ (R02566, EC 1.2.1.8). Catalysed by betaine-aldehyde dehydrogenase: betB.

Further reactions:
* Glycine <=> L-Serine. 5,10-Methylenetetrahydrofolate + Glycine + H2O <=> Tetrahydrofolate + L-Serine (R00945, EC 2.1.2.1). Catalysed by glycine hydroxymethyltransferase: PBN92_03740.
* L-Serine => Pyruvate. L-Serine <=> Pyruvate + Ammonia (R00220, EC 4.3.1.19). Catalysed by threonine dehydratase: ilvA (PBN92_17330).
* L-Cystathionine <=> L-Cysteine. L-Cystathionine + H2O <=> L-Cysteine + Ammonia + 2-Oxobutanoate (R01001, EC 4.4.1.1). Catalysed by cystathionine gamma-lyase: PBN92_07890.
* Dihydrolipoylprotein => Lipoylprotein. Dihydrolipoylprotein + NAD+ <=> Lipoylprotein + NADH + H+ (R03815, EC 1.8.1.4). Catalysed by dihydrolipoyl dehydrogenase: lpdA (PBN92_10830), PBN92_17650.
* Ectoine => 5-Hydroxyectoine. Ectoine + 2-Oxoglutarate + Oxygen <=> 5-Hydroxyectoine + Succinate + CO2 (R08050, EC 1.14.11.55). Catalysed by ectoine hydroxylase: thpD (PBN92_19775).
* L-Threonine => 2-Oxobutanoate. L-Threonine <=> 2-Oxobutanoate + Ammonia (R00996, EC 4.3.1.19). Catalysed by threonine dehydratase: ilvA.
* L-Serine => Phosphatidylserine. CDP-diacylglycerol + L-Serine <=> CMP + Phosphatidylserine (R01800, EC 2.7.8.8). Catalysed by CDP-diacylglycerol---serine O-phosphatidyltransferase: pssA (PBN92_03955).
* L-Serine => L-Tryptophan. L-Serine + Indoleglycerol phosphate <=> L-Tryptophan + D-Glyceraldehyde 3-phosphate + H2O (R02722, EC 4.2.1.20). Catalysed by tryptophan synthase alpha chain: trpA (PBN92_09600); tryptophan synthase beta chain: trpB (PBN92_09595).
* D-Glycerate <=> Hydroxypyruvate. D-Glycerate + NAD+ <=> Hydroxypyruvate + NADH + H+ (R01388, EC 1.1.1.29). Catalysed by glycerate dehydrogenase: PBN92_15355.
* D-Glycerate => 2-Phospho-D-glycerate. D-Glycerate + ATP <=> 2-Phospho-D-glycerate + ADP (R08572, EC 2.7.1.165). Catalysed by glycerate 2-kinase: PBN92_06250.
* 2-Phospho-D-glycerate <=> 3-Phospho-D-glycerate (R01518, EC 5.4.2.12). Catalysed by 2,3-bisphosphoglycerate-independent phosphoglycerate mutase: gpmI (PBN92_16275).

Other genes on the map:
* gcvH (PBN92_03595): glycine cleavage system protein GcvH [K02437]

The pathway described above: Glycine, serine and threonine metabolism - Marinobacter alkaliphilus
KEGG pathway mall00260
Class: Metabolism > Amino acid metabolism

Serine is derived from 3-phospho-D-glycerate, an intermediate of glycolysis, and glycine is derived from serine. Threonine is an essential amino acid, which animals cannot synthesize. In bacteria and plants, threonine is derived from aspartate.

Modules complete in this genome:
* Serine biosynthesis, glycerate-3P => serine (M00020)
* Ectoine biosynthesis, aspartate => ectoine (M00033)
* Threonine biosynthesis, aspartate => homoserine => threonine (M00018)
* Betaine biosynthesis, choline => betaine (M00555)
